EMBL GEMs Microbulbifer agarilyticus GP101: Nitrogen metabolism
Organism: Microbulbifer agarilyticus GP101
4 reactions and 6 genes.
The model file names no subsystems; reactions are grouped by the subsystem or pathway that their identifiers have in BiGG, VMH, KEGG or MetaCyc, so a group may be only a fragment of its pathway.

1. Allantoinase (ALLTN), EC 3.5.2.5
   Allantoin + H2O -> Allantoate + H+  (cytosol)
   Genes: WP_077404090.1 or WP_077404316.1 or WP_077404392.1

2. GLYCL 2 (GLYCL_2), EC 2.1.2.10
   CO2 + 5,10-Methylenetetrahydrofolate + Nicotinamide adenine dinucleotide - reduced + Ammonium -> Glycine + Nicotinamide adenine dinucleotide + 5,6,7,8-Tetrahydrofolate  (cytosol)
   Genes: WP_077400268.1 or WP_077404031.1

3. Ferredoxin-nitrate reductase (NAR_syn), EC 1.7.7.2
   2 H+ + Nitrate + 2 Reduced ferredoxin -> H2O + Nitrite + 2 Oxidized ferredoxin  (cytosol)
   Genes: WP_077400991.1

4. Ureidoglycolate hydrolase (UGLYCH), EC 3.5.3.19
   2 H+ + H2O + (-)-Ureidoglycolate -> CO2 + Glyoxylate + 2 Ammonium  (cytosol)